Pathway: Biosynthesis of enediyne antibiotics - Crystallibacter crystallopoietes
KEGG pathway acry01059
Organism: Crystallibacter crystallopoietes (Prokaryotes > Bacteria > Actinomycetota > Crystallibacter)
Derived from the reference map by orthology, which does not show that the pathway is active here.
Class: Metabolism > Metabolism of terpenoids and polyketides

Enediyne natural products are potent antitumor antibiotics produced by a variety of Actinomycetes. Enediyne has a unique structure consisting of three building blocks: aromatic, sugar and enediyne core. The enediyne core contains two acetylenic groups conjugated to a double bond in a 9- or 10-membered ring, and it is synthesized by an iterative type I polyketide synthase and other tailoring proteins. The 10-membered enediyne such as calicheamicin also contains an allylic trisulfide group, which acts as a trigger for diradical formation. This diagram shows the biosynthesis of C-1027, maduropeptin, neocarzinostatin, kedarcidin and calicheamicin. Some aromatic moieties are synthesized via iterative type I polyketide synthases, and others are derived from chorismate and aromatic amino acids such as tyrosine and azatyrosine. Finally, the aromatic and sugar building blocks are attached to the enediyne core by acyltransferases, condensation enzymes and glucosyltransferases.

Genes:
AC20117_19420: epoxide hydrolase [K21159]
